L-methionine biosynthesis via de novo pathway in Candidatus Pelagibacter ubique HTCC1062

Class: Amino-acid biosynthesis. Proteins placed by automatic annotation (unreviewed entries).

Sub-pathway: L-homoserine from L-aspartate
Step 1 of 3: aspartate kinase (EC 2.7.2.4). Genes: lysC (SAR11_0516, Q4FNA1)
  L-aspartate + ATP = 4-phospho-L-aspartate + ADP [RHEA:23776]
Step 2 of 3: aspartate-semialdehyde dehydrogenase (EC 1.2.1.11). Genes: asd (SAR11_0245, Q4FP22)
  L-aspartate 4-semialdehyde + phosphate + NADP(+) = 4-phospho-L-aspartate + NADPH + H(+) [RHEA:24284]

Not placed at a step:
Other members. Genes: hom (SAR11_1025, Q4FLV7)
